Organism: Luteipulveratus mongoliensis MN07-A0370, genome GCF_001190945.1 (Actinomycetota); 11 of 18 orthologous groups of one pathway present.

- Pgi, Glucose-6-phosphate isomerase (COG0166; EC 5.3.1.9): VV02_RS14505 (WP_052592544.1, 547 aa)
  alpha-D-glucose 6-phosphate = beta-D-fructose 6-phosphate
- PfkA, 6-phosphofructokinase, ATP- or PPi-dependent (COG0205; EC 2.7.1.11;EC 2.7.1.90): VV02_RS03610 (WP_052589897.1, 340 aa)
  beta-D-fructose 6-phosphate + ATP = beta-D-fructose 1,6-bisphosphate + ADP + H(+); beta-D-fructose 6-phosphate + diphosphate = beta-D-fructose 1,6-bisphosphate + phosphate + H(+)
- RbsK, 6-phosphofructokinase, ribokinase family (COG0524; EC 2.7.1.11): VV02_RS02930 (WP_052589692.1, 284 aa), VV02_RS06285 (WP_245633004.1, 368 aa), VV02_RS10135 (WP_281177299.1, 317 aa), VV02_RS11320 (WP_052591649.1, 303 aa), VV02_RS15985 (WP_052593041.1, 370 aa), VV02_RS16925 (WP_052593343.1, 325 aa), VV02_RS17105 (WP_052593405.1, 313 aa), VV02_RS20670 (WP_052594631.1, 306 aa)
  beta-D-fructose 6-phosphate + ATP = beta-D-fructose 1,6-bisphosphate + ADP + H(+)
- Fba, Fructose bisphosphate aldolase, class II (COG0191; EC 4.1.2.13): VV02_RS02310 (WP_052589540.1, 282 aa), VV02_RS06160 (WP_052596600.1, 343 aa)
  beta-D-fructose 1,6-bisphosphate = D-glyceraldehyde 3-phosphate + dihydroxyacetone phosphate
- FbaB, Fructose bisphosphate aldolase, class IA (COG1830; EC 4.1.2.13): VV02_RS10140 (WP_052591408.1, 296 aa)
  beta-D-fructose 1,6-bisphosphate = D-glyceraldehyde 3-phosphate + dihydroxyacetone phosphate
- TpiA, Triosephosphate isomerase (COG0149; EC 5.3.1.1): VV02_RS14475 (WP_052592537.1, 272 aa)
  D-glyceraldehyde 3-phosphate = dihydroxyacetone phosphate
- GapA, Glyceraldehyde-3-phosphate dehydrogenase (COG0057; EC 1.2.1.12): VV02_RS14465 (WP_052592533.1, 334 aa)
  D-glyceraldehyde 3-phosphate + phosphate + NAD(+) = (2R)-3-phospho-glyceroyl phosphate + NADH + H(+)
- Pgk, 3-phosphoglycerate kinase (COG0126; EC 2.7.2.3): VV02_RS14470 (WP_052592535.1, 399 aa)
  (2R)-3-phosphoglycerate + ATP = (2R)-3-phospho-glyceroyl phosphate + ADP
- GpmA, Phosphoglycerate mutase, BPG-dependent (COG0588; EC 5.4.2.11): VV02_RS07225 (WP_052590748.1, 247 aa)
  (2R)-2-phosphoglycerate = (2R)-3-phosphoglycerate
- Eno, Enolase (COG0148; EC 4.2.1.11): VV02_RS08805 (WP_052591024.1, 426 aa)
  (2R)-2-phosphoglycerate = phosphoenolpyruvate + H2O
- PykF, Pyruvate kinase (COG0469; EC 2.7.1.40): VV02_RS14165 (WP_052592433.1, 484 aa)
  pyruvate + ATP = phosphoenolpyruvate + ADP + H(+)
Not found in this genome: Glk (COG0837), Hxk (COG5026), OxdD (COG2140), Pfk2 (COG4809), Fba1 (COG3588), GpmI (COG0696), ApgM (COG3635)

Pathway or system: Glycolysis.
